Organism: Baudoinia panamericana UAMH 10762. Proteins placed by automatic annotation (unreviewed entries).

Sub-pathway: protein N(6)-(lipoyl)lysine from octanoyl-[acyl-carrier-protein]
Step 2 of 2: lipoyl synthase (EC 2.8.1.8). Genes: BAUCODRAFT_32612 (M2N3L3)
  [[Fe-S] cluster scaffold protein carrying a second [4Fe-4S](2+) cluster] + N(6)-octanoyl-L-lysyl-[protein] + 2 oxidized [2Fe-2S]-[ferredoxin] + 2 S-adenosyl-L-methionine + 4 H(+) = [[Fe-S] cluster scaffold protein] + N(6)-[(R)-dihydrolipoyl]-L-lysyl-[protein] + 4 Fe(3+) + 2 hydrogen sulfide + 2 5'-deoxyadenosine + 2 L-methionine + 2 reduced [2Fe-2S]-[ferredoxin] [RHEA:16585]

Not placed at a step:
Other members. Genes: BAUCODRAFT_56026 (M2NHA7)

Pathway: protein lipoylation via endogenous pathway (protein modification) in Baudoinia panamericana UAMH 10762.
